# Glycine, serine and threonine metabolism - Myxococcus faecalis
KEGG pathway mfae00260
Organism: Myxococcus faecalis (Prokaryotes > Bacteria > Myxococcota > Myxococcus)
Genes are placed on KEGG's reference pathway by orthology. The organism may not use every step.
Only part of this genome's gene assignments is listed here.
Class: Metabolism > Amino acid metabolism

[Serine biosynthesis, glycerate-3P => serine (module M00020, complete in this genome)]
(1) 3-Phospho-D-glycerate <=> 3-Phosphonooxypyruvate. 3-Phospho-D-glycerate + NAD+ <=> 3-Phosphonooxypyruvate + NADH + H+ (R01513, EC 1.1.1.95). Catalysed by D-3-phosphoglycerate dehydrogenase / 2-oxoglutarate reductase: serA (VZP55_17555).
(2) 3-Phosphonooxypyruvate <=> O-Phospho-L-serine. O-Phospho-L-serine + 2-Oxoglutarate <=> 3-Phosphonooxypyruvate + L-Glutamate (R04173, EC 2.6.1.52). Catalysed by phosphoserine aminotransferase: serC (VZP55_24920).
(3) O-Phospho-L-serine => L-Serine. O-Phospho-L-serine + H2O <=> L-Serine + Orthophosphate (R00582, EC 3.1.3.3). Catalysed by phosphoserine phosphatase: serB (VZP55_04735).

[Glycine cleavage system (module M00621, complete in this genome)]
(1) Glycine + Lipoylprotein <=> [Protein]-S8-aminomethyldihydrolipoyllysine + CO2 (R03425, EC 1.4.4.2). Catalysed by glycine cleavage system P protein (glycine dehydrogenase): gcvP (VZP55_35475).
(2) [Protein]-S8-aminomethyldihydrolipoyllysine + Tetrahydrofolate <=> Dihydrolipoylprotein + 5,10-Methylenetetrahydrofolate + Ammonia (R04125, EC 2.1.2.10). Catalysed by glycine cleavage system T protein (aminomethyltransferase): gcvT (VZP55_35485).
(3) Dihydrolipoylprotein => Lipoylprotein. Dihydrolipoylprotein + NAD+ <=> Lipoylprotein + NADH + H+ (R03815, EC 1.8.1.4). Catalysed by dihydrolipoyl dehydrogenase: lpdA (VZP55_28700).
(4) From the substrate of step 2: Glycine + Tetrahydrofolate => Ammonia + 5,10-Methylenetetrahydrofolate. Glycine + Tetrahydrofolate + NAD+ <=> 5,10-Methylenetetrahydrofolate + Ammonia + CO2 + NADH + H+ (R01221, EC 1.4.1.27). Catalysed by glycine cleavage system P protein (glycine dehydrogenase): gcvP; dihydrolipoyl dehydrogenase: lpdA; glycine cleavage system T protein (aminomethyltransferase): gcvT; glycine cleavage system H protein: gcvH (VZP55_35480).

[Threonine biosynthesis, aspartate => homoserine => threonine (module M00018, partly present)]
(1) L-Aspartate => 4-Phospho-L-aspartate. ATP + L-Aspartate <=> ADP + 4-Phospho-L-aspartate (R00480, EC 2.7.2.4). Catalysed by bifunctional aspartokinase / homoserine dehydrogenase 1: thrA (VZP55_05400), thrA (VZP55_39905).
(2) 4-Phospho-L-aspartate => L-Aspartate 4-semialdehyde. Reaction R02291.
(3) L-Aspartate 4-semialdehyde <=> L-Homoserine. L-Homoserine + NAD+ <=> L-Aspartate 4-semialdehyde + NADH + H+ (R01773, EC 1.1.1.3). Catalysed by bifunctional aspartokinase / homoserine dehydrogenase 1: thrA. Alternatively: L-Homoserine + NADP+ <=> L-Aspartate 4-semialdehyde + NADPH + H+ (R01775, EC 1.1.1.3). Catalysed by bifunctional aspartokinase / homoserine dehydrogenase 1: thrA.
(4) L-Homoserine => O-Phospho-L-homoserine. Reaction R01771.
(5) O-Phospho-L-homoserine => L-Threonine. O-Phospho-L-homoserine + H2O <=> L-Threonine + Orthophosphate (R01466, EC 4.2.3.1). Catalysed by threonine synthase: VZP55_23115, thrC (VZP55_30150).

[Further reactions]
Glycine <=> L-Serine. 5,10-Methylenetetrahydrofolate + Glycine + H2O <=> Tetrahydrofolate + L-Serine (R00945, EC 2.1.2.1). Catalysed by glycine hydroxymethyltransferase: glyA (VZP55_25825).
L-Serine => Pyruvate. L-Serine <=> Pyruvate + Ammonia (R00220, EC 4.3.1.19). Catalysed by threonine dehydratase: ilvA (VZP55_20020).
L-Cystathionine <=> L-Cysteine. L-Cystathionine + H2O <=> L-Cysteine + Ammonia + 2-Oxobutanoate (R01001, EC 4.4.1.1). Catalysed by cystathionine gamma-lyase: VZP55_41380.
L-Threonine <=> Glycine. L-Threonine <=> Glycine + Acetaldehyde (R00751, EC 4.1.2.48). Catalysed by threonine aldolase: ltaE (VZP55_03055).
Glycine <=> L-Allothreonine. L-Allothreonine <=> Glycine + Acetaldehyde (R06171, EC 4.1.2.48). Catalysed by threonine aldolase: ltaE.
L-Threonine => 2-Oxobutanoate. L-Threonine <=> 2-Oxobutanoate + Ammonia (R00996, EC 4.3.1.19). Catalysed by threonine dehydratase: ilvA.
L-Serine => L-Tryptophan. L-Serine + Indoleglycerol phosphate <=> L-Tryptophan + D-Glyceraldehyde 3-phosphate + H2O (R02722, EC 4.2.1.20). Catalysed by tryptophan synthase alpha chain: trpA (VZP55_19070).
2-Phospho-D-glycerate <=> 3-Phospho-D-glycerate (R01518, EC 5.4.2.12). Catalysed by 2,3-bisphosphoglycerate-independent phosphoglycerate mutase: gpmI (VZP55_04070).

[Modules complete in this genome]
Serine biosynthesis, glycerate-3P => serine (M00020)
Glycine cleavage system (M00621)
